L-proline biosynthesis in Phaeovulum veldkampii DSM 11550

Class: Amino-acid biosynthesis. Proteins placed by automatic annotation (unreviewed entries).

Sub-pathway: L-glutamate 5-semialdehyde from L-glutamate
Step 1 of 2: glutamate 5-kinase (EC 2.7.2.11). Genes: proB (C5F46_03830, A0A2T4JKS5)
  L-glutamate + ATP = L-glutamyl 5-phosphate + ADP [RHEA:14877]
Step 2 of 2: glutamate-5-semialdehyde dehydrogenase (EC 1.2.1.41). Genes: proA (C5F46_12175, A0A2T4JG22)
  L-glutamate 5-semialdehyde + phosphate + NADP(+) = L-glutamyl 5-phosphate + NADPH + H(+) [RHEA:19541]
